Organism: Paragonimus heterotremus. Proteins placed by automatic annotation (unreviewed entries).

Other members. Genes: PHET_07495 (A0A8J4SHY6), PHET_06609 (A0A8J4SJA6), PHET_08110 (A0A8J4SME5), PHET_07427 (A0A8J4SWQ3), PHET_11676 (A0A8J4SYQ3), PHET_09658 (A0A8J4T369), PHET_07121 (A0A8J4T5H4), PHET_08032 (A0A8J4T642), PHET_10489 (A0A8J4T894), PHET_09610 (A0A8J4WEM8), PHET_09345 (A0A8J4WUK0)

Pathway: glycosylphosphatidylinositol-anchor biosynthesis (glycolipid biosynthesis) in Paragonimus heterotremus.
